# RNA processing > pre-mRNA splicing > U2-type-intron-specific major spliceosome > U1 small nuclear ribonucleoprotein particle (snRNP) > accessory protein activities

Organism: Davidia involucrata
Source: MapMan bin assignment (PLAZA 5.0)

RNA processing > pre-mRNA splicing > U2-type-intron-specific major spliceosome > U1 small nuclear ribonucleoprotein particle (snRNP) > accessory protein activities > pre-mRNA splicing factor (RBM25) (2):
- Dinv15307
- Dinv24864

RNA processing > pre-mRNA splicing > U2-type-intron-specific major spliceosome > U1 small nuclear ribonucleoprotein particle (snRNP) > accessory protein activities > pre-mRNA-processing protein (LUC7) (4):
- Dinv00535
- Dinv28577
- Dinv29084
- Dinv06557

RNA processing > pre-mRNA splicing > U2-type-intron-specific major spliceosome > U1 small nuclear ribonucleoprotein particle (snRNP) > accessory protein activities > pre-mRNA-processing protein (PRP39) (4):
- Dinv16397
- Dinv30681
- Dinv32190
- Dinv34672

RNA processing > pre-mRNA splicing > U2-type-intron-specific major spliceosome > U1 small nuclear ribonucleoprotein particle (snRNP) > accessory protein activities > pre-mRNA-processing protein (PRP40A/B) (2):
Dinv09538, Dinv44932

RNA processing > pre-mRNA splicing > U2-type-intron-specific major spliceosome > U1 small nuclear ribonucleoprotein particle (snRNP) > accessory protein activities > pre-mRNA-processing protein (PRP40C) (1):
- Dinv12052

Identifier: 16.2.1.1.5
Parent bin: RNA processing > pre-mRNA splicing > U2-type-intron-specific major spliceosome > U1 small nuclear ribonucleoprotein particle (snRNP)
Child terms with annotated genes: RNA processing > pre-mRNA splicing > U2-type-intron-specific major spliceosome > U1 small nuclear ribonucleoprotein particle (snRNP) > accessory protein activities > pre-mRNA splicing factor (RBM25) (2); RNA processing > pre-mRNA splicing > U2-type-intron-specific major spliceosome > U1 small nuclear ribonucleoprotein particle (snRNP) > accessory protein activities > pre-mRNA-processing protein (LUC7) (4); RNA processing > pre-mRNA splicing > U2-type-intron-specific major spliceosome > U1 small nuclear ribonucleoprotein particle (snRNP) > accessory protein activities > pre-mRNA-processing protein (PRP39) (4); RNA processing > pre-mRNA splicing > U2-type-intron-specific major spliceosome > U1 small nuclear ribonucleoprotein particle (snRNP) > accessory protein activities > pre-mRNA-processing protein (PRP40A/B) (2); RNA processing > pre-mRNA splicing > U2-type-intron-specific major spliceosome > U1 small nuclear ribonucleoprotein particle (snRNP) > accessory protein activities > pre-mRNA-processing protein (PRP40C) (1)
